Fatty acid beta-oxidation in Aspergillus tanneri

Class: Lipid metabolism. Proteins placed by automatic annotation (unreviewed entries).

Other members. Genes: EYZ11_008248 (A0A4S3JD68), EYZ11_001283 (A0A4S3JUW6)
